Pathway: Protein export - Eurytemora carolleeae
KEGG pathway eaf03060
Organism: Eurytemora carolleeae (Eukaryotes > Animals > other Arthropods > Crustaceans)
The steps and any description are KEGG's general ones. This genome's genes are matched to them by orthology.
Class: Genetic Information Processing > Folding, sorting and degradation

The protein export is the active transport of proteins from the cytoplasm to the exterior of the cell, or to the periplasmic compartment in Gram-negative bacteria. The sec dependent pathway is the general protein export system that transports newly synthesized proteins into or across the cell membrane. The translocation channel is formed from a conserved trimeric membrane protein complex, called the Sec61/SecY complex. The twin-arginine translocation (Tat) pathway is another protein transport system that transports folded proteins in bacteria, archaea, and chloroplasts. Many Tat systems comprise three functionally different membrane proteins, TatA, TatB, and TatC, but TatA and TatE seem to have overlapping functions, with TatA having by far the more important role.

Genes:
111694780: mitochondrial inner membrane protease subunit 2 isoform X1 [K09648; EC 3.4.21.-]
111694781: mitochondrial inner membrane protease subunit 2 isoform X1 [K09648; EC 3.4.21.-]
Sec63 (111695072): translocation protein SEC63 homolog isoform X1 [K09540]
111696107: ATPase ASNA1 homolog [K01551; EC 7.3.2.7, 7.3.-.-]
111696544: ubiquitin-like protein 4A [K23388]
Sec61beta (111697694): protein transport protein Sec61 subunit beta [K09481]
111697708: Golgi to ER traffic protein 4 homolog [K23387]
Srp72 (111697950): signal recognition particle subunit SRP72 isoform X1 [K03108]
111698016: large proline-rich protein bag6-B isoform X1 [K23390]
111698320: translocation protein SEC62 [K12275]
Srp14 (111698545): signal recognition particle 14 kDa protein-like [K03104]
Srp19 (111700781): signal recognition particle 19 kDa protein [K03105]
Sec61alpha (111700792): protein transport protein Sec61 subunit alpha [K10956]
111702582: mitochondrial inner membrane protein OXA1L isoform X1 [K03217]
111704068: mitochondrial inner membrane protease subunit 1 [K09647; EC 3.4.21.-]
111704299: mitochondrial inner membrane protein OXA1L [K03217]
111705623: translocation protein SEC62 [K12275]
Spase25 (111705806): probable signal peptidase complex subunit 2 [K12947; EC 3.4.-.-]
Srp68 (111706960): signal recognition particle subunit SRP68 [K03107]
twr (111707951): signal peptidase complex catalytic subunit SEC11A [K13280; EC 3.4.21.89]
111707993: tail-anchored protein insertion receptor WRB-like [K22384]
111710666: transmembrane protein 208-like [K27164]
Spase12 (111712146): signal peptidase complex subunit 1 [K12946; EC 3.4.-.-]
Srp54k (111715280): signal recognition particle 54 kDa protein [K03106; EC 3.6.5.4]
Hsc70-3 (111715574): heat shock 70 kDa protein cognate 3 [K09490; EC 5.6.1.10]
111715802: small glutamine-rich tetratricopeptide repeat-containing protein alpha [K16365]
SrpRalpha (111716084): signal recognition particle receptor subunit alpha homolog [K13431]
Spase22-23 (111716142): signal peptidase complex subunit 3 [K12948; EC 3.4.-.-]
SrpRbeta (111717362): signal recognition particle receptor subunit beta [K12272]
